Pathway: Cytokine-cytokine receptor interaction - Sinocyclocheilus rhinocerous
KEGG pathway srx04060
Organism: Sinocyclocheilus rhinocerous (Eukaryotes > Animals > Fishes > Cypriniformes)
Derived from the reference map by orthology, which does not show that the pathway is active here.
Class: Environmental Information Processing > Signaling molecules and interaction

Cytokines are soluble extracellular proteins or glycoproteins that are crucial intercellular regulators and mobilizers of cells engaged in innate as well as adaptive inflammatory host defenses, cell growth, differentiation, cell death, angiogenesis, and development and repair processes aimed at the restoration of homeostasis. Cytokines are released by various cells in the body, usually in response to an activating stimulus, and they induce responses through binding to specific receptors on the cell surface of target cells. Cytokines can be grouped by structure into different families and their receptors can likewise be grouped.

Interactions and regulation (reference wiring, genes placed by orthology)
Key: -> activation, -| inhibition, => induced expression, =| repressed expression, --- binding, -+- dissociation, ..> indirect effect, -/- lost interaction, ... state change.
il6 -> the complex of 107715880 [IL6ST]/107737037 [IL6ST] + 107714658 [IL6R]/107723404 [IL6R]
107730829 [IFNA] group (107730829 [IFNA], 107740662 [IFNA], 107740663 [IFNA], 107740677 [IFNA], 107754306 [IFNA], 107754313 [IFNA], 107754314 [IFNA]) -> crfb2
107737394 [TNF]/107754827 [TNF] -> tnfrsf1a/107712660 [TNFRSF1A]/107748890 [TNFRSF1A]; 107756653 [TNFRSF1B]
107747740 [CCL25] group (107747740 [CCL25], 107750916 [CCL25], 107754595 [CCL25], 107757930 [CCL25]) -> 107726711 [CCR9] group (107726711 [CCR9], 107730785 [CCR9], 107733890 [CCR9], 107749654 [CCR9]); 107713978 [ACKR4] group (107713978 [ACKR4], 107728141 [ACKR4], 107738455 [ACKR4], 107751558 [ACKR4], 107751559 [ACKR4], 107751560 [ACKR4])
ccl19a.1 group (ccl19a.1, ccl19a.2, 107713257 [CCL19], 107713300 [CCL19], 107741512 [CCL19], 107744181 [CCL19]) -> 107713978 [ACKR4] group; 107705525 [CCR7] group (107705525 [CCR7], 107717520 [CCR7], 107740599 [CCR7], 107748008 [CCR7])
cxcl8b.3 group (cxcl8b.3, 107705537 [IL8], 107714205 [IL8], 107742516 [IL8], 107742517 [IL8], 107745171 [IL8], 107745179 [IL8], 107745194 [IL8], 107745961 [IL8], 107745963 [IL8]) -> 107731305 [CXCR2] group (107731305 [CXCR2], 107739743 [CXCR2], 107739752 [CXCR2], 107744835 [CXCR2])
107724063 [IL11]/107739582 [IL11] -> the complex of 107750187 [IL11RA]/107756541 [IL11RA] + 107715880 [IL6ST]/107737037 [IL6ST]
il12ba group (il12ba, 107720418 [IL12A], 107747527 [IL12A], 107750094 [IL12A], 107723799 [IL12B]) -> the complex of il12rb2/107758368 [IL12RB2] + il12rb1/107723841 [IL12RB1]
107730828 [LTA]/107752817 [LTA] -> tnfrsf1a/107712660 [TNFRSF1A]/107748890 [TNFRSF1A]; 107756653 [TNFRSF1B]; 107714612 [TNFRSF3]; 107719923 [TNFRSF14] group (107719923 [TNFRSF14], 107731208 [TNFRSF14], 107731209 [TNFRSF14], 107731211 [TNFRSF14], 107731289 [TNFRSF14], 107745776 [TNFRSF14], 107745823 [TNFRSF14], 107745825 [TNFRSF14], 107748778 [TNFRSF14], 107751505 [TNFRSF14])
tnfsf14a group (tnfsf14a, 107711150 [TNFSF14], 107719145 [TNFSF14], 107742532 [TNFSF14]) -> 107714612 [TNFRSF3]; 107719923 [TNFRSF14] group; 107738937 [TNFRSF6B]/107747743 [TNFRSF6B]
107712839 [TNFSF6]/107739860 [TNFSF6] -> 107738937 [TNFRSF6B]/107747743 [TNFRSF6B]; fas/107715957 [TNFRSF6]
tgfb1b group (tgfb1b, 107744019 [TGFB1], 107745447 [TGFB1], 107754964 [TGFB1]) is linked to the complex of tgfbr1b group (tgfbr1b, 107718081 [TGFBR1], 107722631 [TGFBR1], 107728731 [TGFBR1]) + tgfbr2a group (tgfbr2a, 107713826 [TGFBR2], 107714146 [TGFBR2], 107714281 [TGFBR2], 107730143 [TGFBR2], 107741917 [TGFBR2]) (relation type not given)
tgfb2 group (tgfb2, tgfb5, 107718496 [TGFB2], 107725266 [TGFB2]) is linked to the complex of tgfbr1b group + tgfbr2a group (relation type not given)
tgfb3/107723269 [TGFB3] is linked to the complex of tgfbr1b group + tgfbr2a group and tgfbr2a group (relation type not given)
gdf15 is linked to tgfbr2a group (relation type not given)
bmp2a group (bmp2a, 107709563 [BMP2], 107725066 [BMP2], 107740845 [BMP2], 107742710 [BMP2], 107750936 [BMP2], 107754609 [BMP2], 107756668 [BMP2]) -> the complex of bmpr1ab group (bmpr1ab, 107706029 [BMPR1A], 107743563 [BMPR1A], 107749344 [BMPR1A]) + acvr2aa group (acvr2aa, 107705816 [ACVR2A], 107705898 [ACVR2A], 107724023 [ACVR2A]); the complex of bmpr1ab group + 107713688 [ACVR2B]/107729982 [ACVR2B]/107742188 [ACVR2B]; the complex of bmpr1ab group + bmpr2b group (bmpr2b, 107705593 [BMPR2], 107748564 [BMPR2], 107751503 [BMPR2]); the complex of acvr2aa group + bmpr1bb group (bmpr1bb, 107725167 [BMPR1B], 107725174 [BMPR1B], 107749366 [BMPR1B]); the complex of bmpr1bb group + 107713688 [ACVR2B]/107729982 [ACVR2B]/107742188 [ACVR2B]; the complex of bmpr2b group + bmpr1bb group
bmp4/107752724 [BMP4] -> the complex of bmpr1ab group + acvr2aa group; the complex of bmpr1ab group + 107713688 [ACVR2B]/107729982 [ACVR2B]/107742188 [ACVR2B]; the complex of bmpr1ab group + bmpr2b group; the complex of acvr2aa group + bmpr1bb group; the complex of bmpr1bb group + 107713688 [ACVR2B]/107729982 [ACVR2B]/107742188 [ACVR2B]; the complex of bmpr2b group + bmpr1bb group
107708076 [GDF5]/107723909 [GDF5] -> the complex of bmpr1ab group + acvr2aa group; the complex of bmpr1ab group + 107713688 [ACVR2B]/107729982 [ACVR2B]/107742188 [ACVR2B]; the complex of bmpr1ab group + bmpr2b group; the complex of acvr2aa group + bmpr1bb group; the complex of bmpr1bb group + 107713688 [ACVR2B]/107729982 [ACVR2B]/107742188 [ACVR2B]; the complex of bmpr2b group + bmpr1bb group
gdf6a group (gdf6a, gdf6b, 107713792 [GDF6], 107713806 [GDF6], 107748763 [GDF6]) -> the complex of bmpr1ab group + acvr2aa group; the complex of bmpr1ab group + 107713688 [ACVR2B]/107729982 [ACVR2B]/107742188 [ACVR2B]; the complex of bmpr1ab group + bmpr2b group; the complex of acvr2aa group + bmpr1bb group; the complex of bmpr1bb group + 107713688 [ACVR2B]/107729982 [ACVR2B]/107742188 [ACVR2B]; the complex of bmpr2b group + bmpr1bb group
107707271 [CXCL9]/107707282 [CXCL9]/107757155 [CXCL9] -> cxcr3.3 group (cxcr3.3, cxcr3.2, 107717413 [CXCR3], 107755594 [CXCR3], 107755753 [CXCR3])
107746875 [CXCL10] -> cxcr3.3 group
cxcl11.4 group (cxcl11.4, 107718351 [CXCL11], 107718358 [CXCL11], 107718360 [CXCL11], 107746862 [CXCL11], 107746876 [CXCL11], 107746877 [CXCL11], 107746878 [CXCL11], 107755810 [CXCL11]) -> cxcr3.3 group
107730128 [IL15]/107746099 [IL15] -> the complex of il2rga/107734452 [IL2RG]/107752048 [IL2RG] + il2rb group (il2rb, 107705913 [IL2RB], 107723612 [IL2RB], 107738006 [IL2RB])
107729329 [IL21]/107731359 [IL21] -> the complex of 107719177 [IL21R]/107741796 [IL21R] + il2rga/107734452 [IL2RG]/107752048 [IL2RG]
ebi3/107734131 [IL27]/107746434 [IL27] -> 107715880 [IL6ST]/107737037 [IL6ST]
il1b/107735843 [IL1B] -> the complex of il1rap/107756204 [IL1RAP] + il1rl2 group (il1rl2, 107714881 [IL1R1], 107722700 [IL1R1], 107722706 [IL1R1]); 107726157 [IL1R2]
tnfsf10l4/107721849 [TNFSF10]/107725847 [TNFSF10] -> 107709863 [TNFRSF10A_B]/107721544 [TNFRSF10A_B]/107737861 [TNFRSF10A_B]
gdf2 is linked to acvr2aa group and bmpr2b group (relation type not given)
bmp10/107710399 [BMP10]/107741294 [BMP10] is linked to acvr2aa group and bmpr2b group (relation type not given)
107719299 [INHA]/107731770 [INHA] is linked to acvr2aa group and 107713688 [ACVR2B]/107729982 [ACVR2B]/107742188 [ACVR2B] (relation type not given)
107744876 [BMP3]/107746787 [BMP3] is linked to 107713688 [ACVR2B]/107729982 [ACVR2B]/107742188 [ACVR2B] (relation type not given)
107719468 [GDF7]/107733118 [GDF7] -> the complex of bmpr1ab group + acvr2aa group; the complex of bmpr1ab group + 107713688 [ACVR2B]/107729982 [ACVR2B]/107742188 [ACVR2B]; the complex of bmpr1ab group + bmpr2b group; the complex of acvr2aa group + bmpr1bb group; the complex of bmpr1bb group + 107713688 [ACVR2B]/107729982 [ACVR2B]/107742188 [ACVR2B]; the complex of bmpr2b group + bmpr1bb group
107707916 [BMP15]/107711577 [BMP15] -> the complex of bmpr2b group + bmpr1bb group
107746849 [CXCL13]/107752363 [CXCL13] -> cxcr3.3 group; 107714531 [CXCR5]/107758058 [CXCR5]
107707253 [CXCL12] group (107707253 [CXCL12], 107742101 [CXCL12], 107755354 [CXCL12], 107757152 [CXCL12]) -> cxcr4a group (cxcr4a, 107705531 [CXCR4], 107706106 [CXCR4], 107749897 [CXCR4]); ackr3a group (ackr3a, 107709570 [CXCR7], 107739947 [CXCR7], 107748917 [CXCR7])
clcf1/107745076 [CLCF1] -> the complex of cntfr/107738850 [CNTFR] + 107706516 [LIFR]/107725078 [LIFR]/107750295 [LIFR] + 107715880 [IL6ST]/107737037 [IL6ST]
107723338 [CNTF]/107740965 [CNTF] -> the complex of cntfr/107738850 [CNTFR] + 107706516 [LIFR]/107725078 [LIFR]/107750295 [LIFR] + 107715880 [IL6ST]/107737037 [IL6ST]
107746346 [EDA]/107757537 [EDA] -> edar/107757718 [EDAR]
107746346 [EDA]/107757537 [EDA] -> eda2r
ngfa group (ngfa, 107708055 [NGFB], 107708095 [NGFB], 107729735 [NGFB], 107735269 [NGFB]) -> 107708544 [NGFR] group (107708544 [NGFR], 107743178 [NGFR], 107745659 [NGFR], 107752834 [NGFR], 107753306 [NGFR], 107755083 [NGFR])
gdf10a group (gdf10a, gdf10b, 107720497 [GDF10], 107757113 [GDF10]) is linked to the complex of acvr1bb group (acvr1bb, 107708859 [ACVR1B], 107716207 [ACVR1B], 107752870 [ACVR1B]) + acvr2aa group (relation type not given)
gdf11/107711411 [GDF11] is linked to the complex of tgfbr1b group + acvr2aa group, the complex of tgfbr1b group + 107713688 [ACVR2B]/107729982 [ACVR2B]/107742188 [ACVR2B], the complex of acvr1bb group + acvr2aa group and the complex of acvr1bb group + 107713688 [ACVR2B]/107729982 [ACVR2B]/107742188 [ACVR2B] (relation type not given)
tnfsf11/107713713 [TNFSF11] -> tnfrsf11b/107708300 [TNFRSF11B]; tnfrsf11a/107758279 [TNFRSF11A]
107713778 [INHBA]/107718177 [INHBA]/107734392 [INHBA] is linked to the complex of acvr1bb group + acvr2aa group and the complex of acvr1bb group + 107713688 [ACVR2B]/107729982 [ACVR2B]/107742188 [ACVR2B] (relation type not given)
inhbb group (inhbb, 107713002 [INHBB], 107714440 [INHBB], 107734614 [INHBB], 107741998 [INHBB], 107758194 [INHBB]) is linked to the complex of acvr1bb group + acvr2aa group, the complex of acvr1bb group + 107713688 [ACVR2B]/107729982 [ACVR2B]/107742188 [ACVR2B], the complex of 107734493 [ACVR1C]/107745259 [ACVR1C] + acvr2aa group and the complex of 107734493 [ACVR1C]/107745259 [ACVR1C] + 107713688 [ACVR2B]/107729982 [ACVR2B]/107742188 [ACVR2B] (relation type not given)
107737894 [GDF3]/107740853 [GDF3] is linked to the complex of acvr1bb group + acvr2aa group, the complex of acvr1bb group + 107713688 [ACVR2B]/107729982 [ACVR2B]/107742188 [ACVR2B], the complex of 107734493 [ACVR1C]/107745259 [ACVR1C] + acvr2aa group and the complex of 107734493 [ACVR1C]/107745259 [ACVR1C] + 107713688 [ACVR2B]/107729982 [ACVR2B]/107742188 [ACVR2B] (relation type not given)
ndr2 group (ndr2, 107706449 [NODAL], 107708517 [NODAL], 107722744 [NODAL], 107740019 [NODAL]) is linked to the complex of acvr1bb group + acvr2aa group, the complex of acvr1bb group + 107713688 [ACVR2B]/107729982 [ACVR2B]/107742188 [ACVR2B], the complex of 107734493 [ACVR1C]/107745259 [ACVR1C] + acvr2aa group and the complex of 107734493 [ACVR1C]/107745259 [ACVR1C] + 107713688 [ACVR2B]/107729982 [ACVR2B]/107742188 [ACVR2B] (relation type not given)
mstnb group (mstnb, 107714368 [MSTN], 107739355 [MSTN], 107754254 [MSTN]) -> the complex of tgfbr1b group + 107713688 [ACVR2B]/107729982 [ACVR2B]/107742188 [ACVR2B]; the complex of acvr1bb group + 107713688 [ACVR2B]/107729982 [ACVR2B]/107742188 [ACVR2B]
bmp5/107712332 [BMP5] -> the complex of acvr2aa group + 107708857 [ACVR1] group (107708857 [ACVR1], 107716208 [ACVR1], 107721710 [ACVR1], 107734497 [ACVR1], 107745260 [ACVR1], 107749086 [ACVR1]); the complex of 107708857 [ACVR1] group + 107713688 [ACVR2B]/107729982 [ACVR2B]/107742188 [ACVR2B]; the complex of bmpr2b group + 107708857 [ACVR1] group; the complex of bmpr1ab group + acvr2aa group; the complex of bmpr1ab group + 107713688 [ACVR2B]/107729982 [ACVR2B]/107742188 [ACVR2B]; the complex of bmpr1ab group + bmpr2b group; the complex of bmpr1bb group + acvr2aa group; the complex of bmpr1bb group + 107713688 [ACVR2B]/107729982 [ACVR2B]/107742188 [ACVR2B]; the complex of bmpr2b group + bmpr1bb group
bmp6/107730008 [BMP6] -> the complex of acvr2aa group + 107708857 [ACVR1] group; the complex of 107708857 [ACVR1] group + 107713688 [ACVR2B]/107729982 [ACVR2B]/107742188 [ACVR2B]; the complex of bmpr2b group + 107708857 [ACVR1] group; the complex of bmpr1ab group + acvr2aa group; the complex of bmpr1ab group + 107713688 [ACVR2B]/107729982 [ACVR2B]/107742188 [ACVR2B]; the complex of bmpr1ab group + bmpr2b group; the complex of bmpr1bb group + acvr2aa group; the complex of bmpr1bb group + 107713688 [ACVR2B]/107729982 [ACVR2B]/107742188 [ACVR2B]; the complex of bmpr2b group + bmpr1bb group
107707365 [BMP7] group (107707365 [BMP7], 107730480 [BMP7], 107750885 [BMP7], 107751030 [BMP7]) -> the complex of acvr2aa group + 107708857 [ACVR1] group; the complex of 107708857 [ACVR1] group + 107713688 [ACVR2B]/107729982 [ACVR2B]/107742188 [ACVR2B]; the complex of bmpr2b group + 107708857 [ACVR1] group; the complex of bmpr1ab group + acvr2aa group; the complex of bmpr1ab group + 107713688 [ACVR2B]/107729982 [ACVR2B]/107742188 [ACVR2B]; the complex of bmpr1ab group + bmpr2b group; the complex of bmpr1bb group + acvr2aa group; the complex of bmpr1bb group + 107713688 [ACVR2B]/107729982 [ACVR2B]/107742188 [ACVR2B]; the complex of bmpr2b group + bmpr1bb group
107710496 [BMP8]/107724317 [BMP8] -> the complex of acvr2aa group + 107708857 [ACVR1] group; the complex of 107708857 [ACVR1] group + 107713688 [ACVR2B]/107729982 [ACVR2B]/107742188 [ACVR2B]; the complex of bmpr2b group + 107708857 [ACVR1] group; the complex of bmpr1ab group + acvr2aa group; the complex of bmpr1ab group + 107713688 [ACVR2B]/107729982 [ACVR2B]/107742188 [ACVR2B]; the complex of bmpr1ab group + bmpr2b group; the complex of bmpr1bb group + acvr2aa group; the complex of bmpr1bb group + 107713688 [ACVR2B]/107729982 [ACVR2B]/107742188 [ACVR2B]; the complex of bmpr2b group + bmpr1bb group
107728608 [IL10]/107739303 [IL10] -> crfb15 group (crfb15, 107711455 [IL10RB], 107711456 [IL10RB], 107731102 [IL10RB], 107746587 [IL10RB], 107758857 [IL10RB])
il17a/f1 group (il17a/f1, il17a/f3, 107725947 [IL17F], 107726441 [IL17F]) -> the complex of 107725575 [IL17RA]/107757259 [IL17RA] + 107728803 [IL17RC] group (107728803 [IL17RC], 107731490 [IL17RC], 107743256 [IL17RC], 107751248 [IL17RC])
107750378 [IL17B]/107751342 [IL17B] -> il17rb
il17c/107740337 [IL17C] -> il17re/107731485 [IL17RE]
107744511 [TNFSF5]/107752084 [TNFSF5] -> cd40/107751858 [TNFRSF5]
gdf9/107738896 [GDF9] is linked to the complex of acvr1bb group + bmpr2b group (relation type not given)
ccl20l group (ccl20l, ccl20a.3, 107708274 [CCL20], 107721867 [CCL20], 107725873 [CCL20], 107729649 [CCL20], 107730440 [CCL20], 107730442 [CCL20]) -> 107726495 [CCR6] group (107726495 [CCR6], 107732631 [CCR6], 107753358 [CCR6], 107753366 [CCR6], 107758706 [CCR6], 107758715 [CCR6])
epob/epoa/107753968 [EPO] -> epor/107715636 [EPOR]
gh1 group (gh1, 107709547 [GH], 107739156 [GH], 107754309 [GH]) -> 107706504 [GHR]/107711892 [GHR]/107724907 [GHR]
107725674 [PRL] group (107725674 [PRL], 107729562 [PRL], 107729861 [PRL], 107758689 [PRL]) -> prlra/107719077 [PRLR]
107728601 [IL20]/107739304 [IL20] -> the complex of il20ra/107717039 [IL20RA] + il20rb; il20rb
107709502 [IL16]/107737007 [IL16] -> cd4-1/107755530 [CD4]
tnfsf13/107752267 [TNFSF13] -> tnfrsf17/107734209 [TNFRSF17]; tnfrsf13b
tnfsf13b/107716763 [TNFSF13B] -> tnfrsf17/107734209 [TNFRSF17]; tnfrsf13b; 107745525 [TNFRSF13C]
107719656 [AMH]/107729672 [AMH] is linked to 107708857 [ACVR1] group and bmpr1ab group (relation type not given)
107738774 [IL34]/107742887 [IL34] -> csf1rb/107747126 [CSF1R]/107754479 [CSF1R]
107727738 [CSF1]/107739300 [CSF1] -> csf1rb/107747126 [CSF1R]/107754479 [CSF1R]

Genes
gdf6a (107705204): growth differentiation factor 6 [K20012]
107705525: C-C chemokine receptor type 7 [K04182]
107705531: C-X-C chemokine receptor type 4 [K04189]
107705537: interleukin-8-like [K10030]
107705593: bone morphogenetic protein receptor type-2-like isoform X1 [K04671; EC 2.7.11.30]
107705785: tumor necrosis factor receptor superfamily member 19-like [K05156]
107705816: activin receptor type-2A-like [K04670; EC 2.7.11.30]
107705898: activin receptor type-2A-like isoform X1 [K04670; EC 2.7.11.30]
107705913: interleukin 2 receptor beta [K05069]
107706029: bone morphogenetic protein receptor type-1A-like [K04673; EC 2.7.11.30]
107706106: C-X-C chemokine receptor type 4 [K04189]
ccl20l (107706309): C-C motif chemokine 20 [K14625]
il17c (107706385): interleukin 17C [K05491]
107706449: nodal [K04666]
107706504: growth hormone receptor [K05080]
107706516: leukemia inhibitory factor receptor [K05058]
tgfb1b (107706521): transforming growth factor beta-1-like [K13375]
il1b (107706800): interleukin-1 beta-like [K04519]
107707060: tumor necrosis factor ligand superfamily member 12 [K05474]
107707253: stromal cell-derived factor 1-like [K10031]
107707271: C-X-C motif chemokine 9 [K05416]
107707282: C-X-C motif chemokine 9 [K05416]
107707365: bone morphogenetic protein 7-like [K16621]
107707411: C-C motif chemokine 11 [K16597]
107707443: C-C motif chemokine 11 [K16597]
107707916: bone morphogenetic protein 15 [K05498]
107708055: nerve growth factor-like [K02582]
107708076: growth differentiation factor 5 [K04664]
107708095: nerve growth factor-like isoform X1 [K02582]
107708274: C-C motif chemokine 20 [K14625]
gdf10a (107708281): growth differentiation factor 10 [K22674]
107708300: tumor necrosis factor receptor superfamily member 11B [K05148]
107708517: nodal [K04666]
107708544: tumor necrosis factor receptor superfamily member 16 [K02583]
acvr1bb (107708570): activin receptor type-1B-like [K13567; EC 2.7.11.30]
107708826: tumor necrosis factor receptor superfamily member 9 [K05146]
107708857: activin receptor type-1-like isoform X1 [K04675; EC 2.7.11.30]
107708859: activin receptor type-1B-like [K13567; EC 2.7.11.30]
gdf10b (107709001): growth differentiation factor 10 [K22674]
gdf2 (107709002): growth differentiation factor 2 [K05503]
107709190: leptin receptor [K05062]
ngfa (107709229): neurotrophin-7-like isoform X1 [K02582]
acvr2aa (107709421): activin receptor type-2A isoform X1 [K04670; EC 2.7.11.30]
107709502: interleukin 16 [K22628]
gdf11 (107709533): growth differentiation factor 11 [K22679]
107709547: growth hormone [K05438]
107709563: bone morphogenetic protein 2-like [K21283]
107709570: C-X-C chemokine receptor type 7 (atypical chemokine receptor 3) [K04304]
107709863: tumor necrosis factor receptor superfamily member 10A/B [K04722]
il20ra (107709981): interleukin 20 receptor alpha [K05136]
107710035: cytokine receptor common subunit beta [K04738]
107710399: bone morphogenetic protein 10 [K22670]
107710496: bone morphogenetic protein 8 [K16622]
107710577: interleukin 13 receptor alpha-2 [K05077]
107711150: tumor necrosis factor ligand superfamily member 14 [K05477]
107711411: growth differentiation factor 11 [K22679]
107711455: interleukin 10 receptor beta [K05135]
107711456: interleukin 10 receptor beta [K05135]
107711577: bone morphogenetic protein 15 [K05498]
107711892: growth hormone receptor [K05080]
107712276: interleukin 17D [K05492]
107712332: bone morphogenetic protein 5 [K04663]
ifngr1la (107712350): interferon gamma receptor 1 [K05132]
107712660: tumor necrosis factor receptor superfamily member 1A [K03158]
107712664: C-C motif chemokine 28 [K05513]
107712839: tumor necrosis factor ligand superfamily member 6-like [K04389]
107713002: inhibin beta B chain [K22687]
107713257: C-C motif chemokine 19 [K05512]
107713300: C-C motif chemokine 19 [K05512]
tnfrsf18 (107713485): tumor necrosis factor receptor superfamily member 18 [K05154]
107713486: tumor necrosis factor receptor superfamily member 9 [K05146]
107713629: XC chemokine receptor 1 [K04193]
107713641: C-C chemokine receptor type 4 [K04179]
xcr1b.1 (107713668): XC chemokine receptor 1 [K04193]
xcr1b.3 (107713669): C-C chemokine receptor type 4 [K04179]
107713688: activin receptor type-2B-like [K13596; EC 2.7.11.30]
107713713: tumor necrosis factor ligand superfamily member 11 [K05473]
107713778: inhibin beta A chain [K04667]
107713792: growth differentiation factor 6 [K20012]
107713806: growth differentiation factor 6 [K20012]
107713826: TGF-beta receptor type-2-like [K04388; EC 2.7.11.30]
107713978: atypical chemokine receptor 4 [K04186]
107714009: C-C motif chemokine 11 [K16597]
107714146: TGF-beta receptor type-2-like isoform X1 [K04388; EC 2.7.11.30]
107714205: interleukin-8-like isoform X1 [K10030]
107714281: TGF-beta receptor type-2-like [K04388; EC 2.7.11.30]
107714368: growth differentiation factor 8 [K05497]
107714440: inhibin beta B chain [K22687]
107714531: C-X-C chemokine receptor type 5 [K04190]
107714612: lymphotoxin beta receptor TNFR superfamily member 3 [K03159]
107714658: interleukin 6 receptor [K05055]
tnfrsf11b (107714778): tumor necrosis factor receptor superfamily member 11B [K05148]
il1rl1 (107714873): interleukin 1 receptor-like 1 [K05171]
il1rl2 (107714880): interleukin 1 receptor type I [K04386]
107714881: interleukin 1 receptor type I [K04386]
cd40 (107714941): tumor necrosis factor receptor superfamily member 5 [K03160]
107715636: erythropoietin receptor [K05079]
csf1rb (107715843): macrophage colony-stimulating factor 1 receptor-like [K05090; EC 2.7.10.1]
107715880: interleukin 6 signal transducer [K05060]
107715957: tumor necrosis factor receptor superfamily member 6 [K04390]
107716207: activin receptor type-1B-like isoform X1 [K13567; EC 2.7.11.30]
107716208: activin receptor type-1-like [K04675; EC 2.7.11.30]
107716763: tumor necrosis factor ligand superfamily member 13B [K05476]
107717039: interleukin 20 receptor alpha [K05136]
107717413: C-X-C chemokine receptor type 3 [K04188]
cxcr3.3 (107717415): C-X-C chemokine receptor type 3 [K04188]
cxcr3.2 (107717417): C-X-C chemokine receptor type 3 [K04188]
cd4-1 (107717420): T-cell surface glycoprotein CD4 [K06454]
107717520: C-C chemokine receptor type 7 [K04182]
107717663: cytokine receptor common subunit beta [K04738]
107718081: TGF-beta receptor type-1-like [K04674; EC 2.7.11.30]
107718177: inhibin beta A chain [K04667]
107718351: C-X-C motif chemokine 11 [K12672]
cxcl11.4 (107718357): C-X-C motif chemokine 11 [K12672]
107718358: C-X-C motif chemokine 11 [K12672]
107718360: C-X-C motif chemokine 11 [K12672]
107718496: transforming growth factor beta-2-like [K13376]
epor (107718579): erythropoietin receptor [K05079]
eda2r (107718666): tumor necrosis factor receptor superfamily member 27 [K05163]
107718814: tumor necrosis factor receptor superfamily member 9 [K05146]
il7r (107718971): interleukin 7 receptor [K05072]
107719077: prolactin receptor [K05081]
107719145: tumor necrosis factor ligand superfamily member 14 [K05477]
107719177: interleukin 21 receptor [K05075]
107719299: inhibin, alpha [K05500]
107719468: growth differentiation factor 7 [K20013]
107719656: anti-mullerian hormone [K04665]
107719923: tumor necrosis factor receptor superfamily member 14 [K05152]
107720418: interleukin-12 subunit alpha-like [K05406]
107720497: growth differentiation factor 10 [K22674]
107721544: tumor necrosis factor receptor superfamily member 10A/B [K04722]
tnfsf13b (107721586): tumor necrosis factor ligand superfamily member 13B [K05476]
107721668: RELT-like protein [K26541]
107721710: activin receptor type-1-like isoform X1 [K04675; EC 2.7.11.30]
107721849: tumor necrosis factor ligand superfamily member 10-like [K04721]
107721867: C-C motif chemokine 20 [K14625]
107722307: C-C chemokine receptor type 4 [K04179]
gdf15 (107722548): growth differentiation factor 15 [K05504]
107722631: TGF-beta receptor type-1-like [K04674; EC 2.7.11.30]
107722700: interleukin 1 receptor type I [K04386]
107722706: interleukin 1 receptor type I [K04386]
107722744: nodal [K04666]
inhbb (107722876): inhibin beta B chain [K22687]
crfb15 (107723179): interleukin 10 receptor beta [K05135]
107723269: transforming growth factor beta-3 [K13377]
bmp4 (107723271): bone morphogenetic protein 4-like [K04662]
107723338: ciliary neurotrophic factor [K05420]
107723404: interleukin 6 receptor [K05055]
107723612: interleukin 2 receptor beta [K05069]
107723799: interleukin-12 subunit beta-like [K05425]
107723841: interleukin 12 receptor beta-1 [K05063]
107723909: growth differentiation factor 5 [K04664]
107724023: activin receptor type-2A-like [K04670; EC 2.7.11.30]
107724063: interleukin 11 [K05417]
il12rb2 (107724137): interleukin 12 receptor beta-2 [K05064]
tgfb3 (107724242): transforming growth factor beta-3 [K13377]
107724317: bone morphogenetic protein 8 [K16622]
107724475: interleukin 17D [K05492]
107724907: growth hormone receptor [K05080]
107724960: tumor necrosis factor receptor superfamily member 19 [K05155]
107725066: bone morphogenetic protein 2-like [K21283]
107725078: leukemia inhibitory factor receptor [K05058]
107725162: oncostatin M receptor [K05057]
107725167: bone morphogenetic protein receptor type-1B-like [K13578; EC 2.7.11.30]
107725174: bone morphogenetic protein receptor type-1B-like [K13578; EC 2.7.11.30]
107725197: thrombopoietin receptor [K05082]
ackr3a (107725223): C-X-C chemokine receptor type 7 (atypical chemokine receptor 3) [K04304]
107725266: transforming growth factor beta-2-like [K13376]
107725575: interleukin 17 receptor A [K05164]
107725674: prolactin [K05439]
il1rap (107725747): interleukin 1 receptor accessory protein [K04723]
107725847: tumor necrosis factor ligand superfamily member 10-like [K04721]
107725873: C-C motif chemokine 20 [K14625]
107725947: interleukin 17F [K05494]
107726157: interleukin 1 receptor type II [K04387]
tnfrsf13b (107726265): tumor necrosis factor receptor superfamily member 13B [K05150]
107726441: interleukin 17F [K05494]
107726495: C-C chemokine receptor type 6 [K04181]
107726711: C-C chemokine receptor type 9 [K04184]
107726874: C-C motif chemokine 28 [K05513]
tnfrsf11a (107727236): tumor necrosis factor receptor superfamily member 11A [K05147]
107727738: macrophage colony-stimulating factor 1 [K05453]
107728141: atypical chemokine receptor 4 [K04186]
107728601: interleukin 20 [K22667]
107728608: interleukin-10-like [K05443]
107728731: TGF-beta receptor type-1-like [K04674; EC 2.7.11.30]
107728736: C-C chemokine receptor type 5 [K04180]
107728803: interleukin 17 receptor C [K05166]
il17re (107728807): interleukin 17 receptor E [K05168]
il2rga (107728855): interleukin 2 receptor gamma [K05070]
mstnb (107728928): growth differentiation factor 8 [K05497]
il17a/f1 (107729297): interleukin 17F [K05494]
107729329: interleukin 21 [K05434]
107729562: prolactin [K05439]
107729649: C-C motif chemokine 20 [K14625]
107729672: anti-mullerian hormone [K04665]
107729735: nerve growth factor [K02582]
107729861: prolactin [K05439]
107729982: activin receptor type-2B-like [K13596; EC 2.7.11.30]
107730008: bone morphogenetic protein 6 [K16620]
107730128: interleukin 15 [K05433]
107730143: TGF-beta receptor type-2-like isoform X1 [K04388; EC 2.7.11.30]
107730440: C-C motif chemokine 20 [K14625]
107730442: C-C motif chemokine 20 [K14625]
107730480: bone morphogenetic protein 7-like [K16621]
il17rb (107730645): interleukin 17 receptor B [K05165]
107730785: C-C chemokine receptor type 9 [K04184]
107730828: lymphotoxin alpha (TNF superfamily, member 1) [K05468]
107730829: interferon alpha [K05414]
107731102: interleukin 10 receptor beta [K05135]
107731208: tumor necrosis factor receptor superfamily member 14 [K05152]
107731209: tumor necrosis factor receptor superfamily member 14 [K05152]
107731211: tumor necrosis factor receptor superfamily member 14 [K05152]
107731289: tumor necrosis factor receptor superfamily member 14 [K05152]
107731305: C-X-C chemokine receptor type 2 [K05050]
107731359: interleukin 21 [K05434]
tnfrsf17 (107731393): tumor necrosis factor receptor superfamily member 17 [K05153]
107731485: interleukin 17 receptor E [K05168]
107731490: interleukin 17 receptor C [K05166]
107731770: inhibin, alpha [K05500]
il13ra1 (107731895): interleukin 13 receptor alpha-1 [K05076]
il17a/f3 (107732387): interleukin 17F [K05494]
107732417: tumor necrosis factor receptor superfamily member 21 [K05157]
107732538: tumor necrosis factor receptor superfamily member 21 [K05157]
107732631: C-C chemokine receptor type 6 [K04181]
107732744: granulocyte colony-stimulating factor receptor [K05061]
ndr2 (107732756): nodal [K04666]
tgfbr2a (107733061): TGF-beta receptor type-2-like isoform X1 [K04388; EC 2.7.11.30]
107733118: growth differentiation factor 7 [K20013]
107733890: C-C chemokine receptor type 9 [K04184]
107734131: interleukin 27 subunit alpha [K22629]
107734209: tumor necrosis factor receptor superfamily member 17 [K05153]
107734392: inhibin beta A chain [K04667]
107734452: interleukin 2 receptor gamma [K05070]
107734493: activin receptor type-1C-like isoform X1 [K13568; EC 2.7.11.30]
107734497: activin receptor type-1-like [K04675; EC 2.7.11.30]
107734614: inhibin beta B chain [K22687]
107735202: tumor necrosis factor receptor superfamily member 19-like [K05156]
107735269: neurotrophin-7 [K02582]
107735843: interleukin-1 beta-like [K04519]
107736375: interleukin 7 receptor [K05072]
107737007: interleukin 16 [K22628]
tgfb2 (107737029): transforming growth factor beta-2 [K13376]
107737037: interleukin 6 signal transducer [K05060]
107737394: tumor necrosis factor-like [K03156]
107737421: C-C motif chemokine 27 [K16598]
clcf1 (107737798): cardiotrophin-like cytokine factor 1 [K05421]
107737861: tumor necrosis factor receptor superfamily member 10A/B [K04722]
bmp2a (107737893): bone morphogenetic protein 2-like [K21283]
107737894: growth differentiation factor 3 [K22672]
107738006: interleukin 2 receptor beta [K05069]
tnfsf12 (107738012): tumor necrosis factor ligand superfamily member 12 [K05474]
107738055: interleukin 13 receptor alpha-1 [K05076]
107738455: atypical chemokine receptor 4 [K04186]
107738521: XC chemokine receptor 1 [K04193]
xcr1a.1 (107738530): XC chemokine receptor 1 [K04193]
107738609: granulocyte colony-stimulating factor receptor [K05061]
107738774: interleukin 34 [K22633]
107738850: ciliary neurotrophic factor receptor [K05059]
107738896: growth differentiation factor 9 [K22673]
107738937: tumor necrosis factor receptor superfamily member 6B [K05143]
lepr (107738956): leptin receptor [K05062]
107739156: growth hormone [K05438]
bmpr1ab (107739296): bone morphogenetic protein receptor type-1A-like [K04673; EC 2.7.11.30]
107739300: macrophage colony-stimulating factor 1 [K05453]
107739303: interleukin-10-like [K05443]
107739304: interleukin 20 [K22667]
107739355: growth differentiation factor 8 [K05497]
107739582: interleukin 11 [K05417]
gdf6b (107739601): growth differentiation factor 6 [K20012]
prlra (107739665): prolactin receptor [K05081]
107739743: C-X-C chemokine receptor type 2 [K05050]
107739752: C-X-C chemokine receptor type 2 [K05050]
107739860: tumor necrosis factor ligand superfamily member 6-like [K04389]
107739947: C-X-C chemokine receptor type 7 (atypical chemokine receptor 3) [K04304]
107740019: nodal [K04666]
tnfsf13 (107740039): tumor necrosis factor ligand superfamily member 13 [K05475]
il12ba (107740171): interleukin-12 subunit beta-like [K05425]
107740337: interleukin 17C [K05491]
107740599: C-C chemokine receptor type 7 [K04182]
gh1 (107740644): growth hormone [K05438]
107740662: interferon alpha [K05414]
107740663: interferon alpha [K05414]
107740669: cytokine receptor common subunit beta [K04738]
107740677: interferon alpha [K05414]
edar (107740711): tumor necrosis factor receptor superfamily member EDAR [K05162]
107740845: bone morphogenetic protein 2-like [K21283]
107740853: growth differentiation factor 3 [K22672]
107740965: ciliary neurotrophic factor [K05420]
107741068: C-X-C motif chemokine 14 [K10033]
tnfsf10l4 (107741286): tumor necrosis factor ligand superfamily member 6-like [K04721]
107741294: bone morphogenetic protein 10 [K22670]
bmpr1bb (107741362): LOW QUALITY PROTEIN: bone morphogenetic protein receptor type-1B-like [K13578; EC 2.7.11.30]
107741512: C-C motif chemokine 19 [K05512]
107741796: interleukin 21 receptor [K05075]
107741917: TGF-beta receptor type-2-like [K04388; EC 2.7.11.30]
107741998: inhibin beta B chain [K22687]
107742101: stromal cell-derived factor 1-like [K10031]
107742188: activin receptor type-2B-like [K13596; EC 2.7.11.30]
bmp6 (107742247): bone morphogenetic protein 6 isoform X1 [K16620]
epob (107742357): erythropoietin [K05437]
107742516: interleukin-8-like [K10030]
107742517: interleukin-8-like [K10030]
107742532: tumor necrosis factor ligand superfamily member 14 [K05477]
107742710: bone morphogenetic protein 2-like [K21283]
107742887: interleukin 34 [K22633]
107743178: tumor necrosis factor receptor superfamily member 16 [K02583]
107743256: interleukin 17 receptor C [K05166]
bmp10 (107743347): bone morphogenetic protein 10 [K22670]
107743563: bone morphogenetic protein receptor type-1A-like isoform X1 [K04673; EC 2.7.11.30]
107744019: transforming growth factor beta-1-like [K13375]
107744181: C-C motif chemokine 19 [K05512]
107744511: tumor necrosis factor ligand superfamily member 5 [K03161]
fas (107744555): tumor necrosis factor receptor superfamily member 6 [K04390]
tnfrsf1a (107744685): tumor necrosis factor receptor superfamily member 1A [K03158]
107744718: tumor necrosis factor receptor superfamily member 7 [K05144]
107744835: C-X-C chemokine receptor type 2 [K05050]
107744876: bone morphogenetic protein 3 [K05496]
tnfsf14a (107744984): tumor necrosis factor ligand superfamily member 14 [K05477]
107745076: cardiotrophin-like cytokine factor 1 [K05421]
gdf9 (107745086): growth differentiation factor 9 [K22673]
107745171: interleukin-8-like [K10030]
107745179: interleukin-8-like isoform X1 [K10030]
107745194: interleukin-8-like [K10030]
107745259: activin receptor type-1C-like isoform X1 [K13568; EC 2.7.11.30]
107745260: activin receptor type-1-like [K04675; EC 2.7.11.30]
107745447: transforming growth factor beta-1-like [K13375]
107745525: tumor necrosis factor receptor superfamily member 13C [K05151]
107745579: interleukin 4 receptor [K05071]
107745659: tumor necrosis factor receptor superfamily member 16 [K02583]
107745776: tumor necrosis factor receptor superfamily member 14 [K05152]
107745823: tumor necrosis factor receptor superfamily member 14 [K05152]
107745825: tumor necrosis factor receptor superfamily member 14 [K05152]
107745874: tumor necrosis factor receptor superfamily member 19 [K05155]
107745961: interleukin-8-like [K10030]
cxcl8b.3 (107745962): interleukin-8-like [K10030]
107745963: interleukin-8-like [K10030]
107746099: interleukin 15 [K05433]
107746346: ectodysplasin-A [K05480]
il13ra2 (107746374): interleukin 13 receptor alpha-2 [K05077]
107746434: interleukin 27 subunit alpha [K22629]
crfb2 (107746586): interferon receptor 2 [K05131]
107746587: interleukin 10 receptor beta [K05135]
107746787: bone morphogenetic protein 3 [K05496]
107746849: C-X-C motif chemokine 13 [K10032]
107746862: C-X-C motif chemokine 11 [K12672]
107746875: C-X-C motif chemokine 10-like [K12671]
107746876: C-X-C motif chemokine 11 [K12672]
107746877: C-X-C motif chemokine 11 [K12672]
107746878: C-X-C motif chemokine 11 [K12672]
107746965: C-C chemokine receptor type 5 [K04180]
107746978: C-C chemokine receptor type 4 [K04179]
107747126: LOW QUALITY PROTEIN: macrophage colony-stimulating factor 1 receptor-like [K05090; EC 2.7.10.1]
107747527: interleukin-12 subunit alpha-like [K05406]
ifngr2a (107747691): interferon gamma receptor 2 [K05133]
107747740: C-C motif chemokine 25 [K13072]
107747743: tumor necrosis factor receptor superfamily member 6B [K05143]
107748008: C-C chemokine receptor type 7 [K04182]
107748564: bone morphogenetic protein receptor type-2-like isoform X1 [K04671; EC 2.7.11.30]
cxcr4a (107748581): C-X-C chemokine receptor type 4 [K04189]
107748763: growth differentiation factor 6 [K20012]
107748778: tumor necrosis factor receptor superfamily member 14 [K05152]
il2rb (107748815): interleukin-2 receptor subunit beta isoform X1 [K05069]
107748890: tumor necrosis factor receptor superfamily member 1A [K03158]
107748917: C-X-C chemokine receptor type 7 (atypical chemokine receptor 3) [K04304]
tnfsf11 (107749039): tumor necrosis factor ligand superfamily member 11 [K05473]
107749086: activin receptor type-1-like [K04675; EC 2.7.11.30]
ebi3 (107749089): interleukin 27 subunit beta [K24476]
ccl20a.3 (107749165): C-C motif chemokine 20 [K14625]
107749344: bone morphogenetic protein receptor type-1A-like isoform X1 [K04673; EC 2.7.11.30]
107749366: bone morphogenetic protein receptor type-1B-like [K13578; EC 2.7.11.30]
107749654: C-C chemokine receptor type 9 [K04184]
107749897: C-X-C chemokine receptor type 4 [K04189]
107750094: interleukin-12 subunit alpha-like [K05406]
107750187: interleukin 11 receptor alpha [K05056]
107750268: tumor necrosis factor receptor superfamily member 9 [K05146]
107750269: tumor necrosis factor receptor superfamily member 18 [K05154]
107750295: leukemia inhibitory factor receptor [K05058]
107750378: interleukin 17B [K05490]
epoa (107750777): erythropoietin [K05437]
107750885: bone morphogenetic protein 7-like [K16621]
107750916: C-C motif chemokine 25 [K13072]
107750936: bone morphogenetic protein 2-like [K21283]
107751030: bone morphogenetic protein 7-like [K16621]
ifngr1lb1 (107751166): interferon gamma receptor 1 [K05132]
107751202: interferon gamma receptor 1 [K05132]
107751232: tumor necrosis factor receptor superfamily member 9 [K05146]
bmp5 (107751247): bone morphogenetic protein 5 [K04663]
107751248: interleukin 17 receptor C [K05166]
107751342: interleukin 17B [K05490]
107751503: bone morphogenetic protein receptor type-2-like [K04671; EC 2.7.11.30]
107751505: tumor necrosis factor receptor superfamily member 14 [K05152]
107751558: atypical chemokine receptor 4 [K04186]
107751559: atypical chemokine receptor 4 [K04186]
107751560: atypical chemokine receptor 4 [K04186]
107751858: tumor necrosis factor receptor superfamily member 5 [K03160]
107751875: C-C chemokine receptor type 4 [K04179]
107751910: C-C chemokine receptor type 5 [K04180]
107752048: interleukin 2 receptor gamma [K05070]
107752084: tumor necrosis factor ligand superfamily member 5 [K03161]
107752267: tumor necrosis factor ligand superfamily member 13 [K05475]
107752363: C-X-C motif chemokine 13 [K10032]
107752724: bone morphogenetic protein 4-like [K04662]
107752817: lymphotoxin alpha (TNF superfamily, member 1) [K05468]
107752834: tumor necrosis factor receptor superfamily member 16 [K02583]
107752870: activin receptor type-1B-like [K13567; EC 2.7.11.30]
bmpr2b (107752887): bone morphogenetic protein receptor type-2 isoform X1 [K04671; EC 2.7.11.30]
rell2 (107753234): RELT-like protein [K26541]
107753306: tumor necrosis factor receptor superfamily member 16 [K02583]
107753358: C-C chemokine receptor type 6 [K04181]
107753366: C-C chemokine receptor type 6 [K04181]
il12rb1 (107753824): interleukin 12 receptor beta-1 [K05063]
107753968: erythropoietin [K05437]
107754254: growth differentiation factor 8 [K05497]
107754306: interferon alpha [K05414]
107754309: growth hormone [K05438]
107754313: interferon alpha [K05414]
107754314: interferon alpha [K05414]
107754479: macrophage colony-stimulating factor 1 receptor [K05090; EC 2.7.10.1]
107754595: C-C motif chemokine 25 [K13072]
107754609: bone morphogenetic protein 2-like [K21283]
107754827: tumor necrosis factor-like [K03156]
107754891: XC chemokine receptor 1 [K04193]
107754902: XC chemokine receptor 1 [K04193]
107754964: transforming growth factor beta-1 [K13375]
107755083: tumor necrosis factor receptor superfamily member 16 [K02583]
107755354: stromal cell-derived factor 1-like [K10031]
107755530: T-cell surface glycoprotein CD4 [K06454]
107755594: C-X-C chemokine receptor type 3 [K04188]
107755753: C-X-C chemokine receptor type 3 [K04188]
107755810: C-X-C motif chemokine 11 [K12672]
ccl19a.1 (107755824): C-C motif chemokine 19 [K05512]
ccl19a.2 (107755825): C-C motif chemokine 19 [K05512]
il6 (107755962): interleukin 6 [K05405]
107756204: interleukin 1 receptor accessory protein [K04723]
107756541: interleukin 11 receptor alpha [K05056]
cntfr (107756542): ciliary neurotrophic factor receptor [K05059]
107756611: tumor necrosis factor receptor superfamily member 9 [K05146]
107756612: tumor necrosis factor receptor superfamily member 9 [K05146]
107756653: tumor necrosis factor receptor superfamily member 1B [K05141]
107756668: bone morphogenetic protein 2-like [K21283]
107756705: C-X-C motif chemokine 14 [K10033]
107757113: growth differentiation factor 10 [K22674]
107757152: stromal cell-derived factor 1-like [K10031]
107757155: C-X-C motif chemokine 9 [K05416]
tgfbr1b (107757190): TGF-beta receptor type-1-like isoform X1 [K04674; EC 2.7.11.30]
107757259: interleukin 17 receptor A [K05164]
107757437: C-C chemokine receptor type 4 [K04179]
107757537: ectodysplasin-A [K05480]
107757718: tumor necrosis factor receptor superfamily member EDAR [K05162]
107757790: XC chemokine receptor 1 [K04193]
107757793: C-C chemokine receptor type 4 [K04179]
107757796: C-C chemokine receptor type 4 [K04179]
107757797: XC chemokine receptor 1 [K04193]
107757903: RELT-like protein [K26541]
107757930: C-C motif chemokine 25 [K13072]
107758058: C-X-C chemokine receptor type 5 [K04190]
107758194: inhibin beta B chain [K22687]
il20rb (107758261): interleukin 20 receptor beta [K05137]
107758279: tumor necrosis factor receptor superfamily member 11A [K05147]
107758368: interleukin 12 receptor beta-2 [K05064]
tgfb5 (107758502): transforming growth factor beta-2-like [K13376]
107758689: prolactin [K05439]
107758706: C-C chemokine receptor type 6 [K04181]
107758715: C-C chemokine receptor type 6 [K04181]
107758857: interleukin 10 receptor beta [K05135]
